Agmatine biosynthesis in Deinococcus grandis

Class: Amine and polyamine biosynthesis. Proteins placed by automatic annotation (unreviewed entries).

Sub-pathway: agmatine from L-arginine
Step 1 of 1: arginine decarboxylase (EC 4.1.1.19). Genes: speA (DEIGR_103107, A0A100HLS9)
  L-arginine + H(+) = agmatine + CO2 [RHEA:17641]
